Fatty acid synthesis in Brachyspira aalborgi PC3053II
Subsystem of AGORA2 Brachyspira aalborgi PC3053II, a genome-scale metabolic model of Brachyspira aalborgi PC3053II, version 2.01. It holds 99 reactions and 9 genes.

- (R)-3-hydroxybutanoyl-CoA(4-) <-> crotonoyl-CoA(4-) + H2O in the cytosol. 3-hydroxyacyl-CoA ((R)-3-hydroxybutanoyl-CoA) (EC 4.2.1.55), encoded by Brachyspira_aalborgi_PC3053II__.RAST.CDS.949.
- ATP + CoA + tetradecanoate (n-C14:0) -> AMP + Diphosphate + Tetradecanoyl-CoA (n-C14:0CoA) in the cytosol. Fatty-Acid- Coenzyme A Ligase (Tetradecanoate) (EC 6.2.1.3), encoded by Brachyspira_aalborgi_PC3053II__.RAST.CDS.2350 or Brachyspira_aalborgi_PC3053II__.RAST.CDS.797.
- ATP + CoA + Hexadecenoate (n-C16:1) <-> AMP + Hexadecenoyl-CoA (n-C16:1CoA) + Diphosphate in the cytosol. Fatty-Acid- Coenzyme A Ligase (Hexadecenoate), encoded by Brachyspira_aalborgi_PC3053II__.RAST.CDS.2350 or Brachyspira_aalborgi_PC3053II__.RAST.CDS.797.
- ATP + CoA + octadecanoate (n-C18:0) -> AMP + Diphosphate + Stearoyl-CoA (n-C18:0CoA) in the cytosol. C180 Fatty Acid Activation (EC 6.2.1.3), encoded by Brachyspira_aalborgi_PC3053II__.RAST.CDS.797 or Brachyspira_aalborgi_PC3053II__.RAST.CDS.2350.
- ATP + CoA + octadecenoate (n-C18:1) -> AMP + Octadecenoyl-CoA (n-C18:1CoA) + Diphosphate in the cytosol. C181 Fatty Acid Activation (EC 6.2.1.3), encoded by Brachyspira_aalborgi_PC3053II__.RAST.CDS.2350 or Brachyspira_aalborgi_PC3053II__.RAST.CDS.797.
- ATP + CoA + Fatty acid (Anteiso-C15:0) <-> fa4coa,Anteiso-C15:0 CoA Anteisopentadecanoyl-CoA + AMP + Diphosphate in the cytosol. fatty-acid--CoA ligase (ANTEISO15) (EC 6.2.1.3), encoded by Brachyspira_aalborgi_PC3053II__.RAST.CDS.797 or Brachyspira_aalborgi_PC3053II__.RAST.CDS.2350.
- ATP + CoA + Fatty acid (Anteiso-C17:0) <-> fa12coa,Anteiso-C17:0 CoA Anteisoheptadecanoyl-CoA + AMP + Diphosphate in the cytosol. fatty-acid--CoA ligase (ANTEISO17) (EC 6.2.1.3), encoded by Brachyspira_aalborgi_PC3053II__.RAST.CDS.2350 or Brachyspira_aalborgi_PC3053II__.RAST.CDS.797.
- ATP + CoA + Fatty acid (Iso-C14:0) <-> AMP + fa1coa,Iso-C14:0 CoA Isotetradecanoyl-CoA + Diphosphate in the cytosol. fatty-acid--CoA ligase (ISO14) (EC 6.2.1.3), encoded by Brachyspira_aalborgi_PC3053II__.RAST.CDS.797 or Brachyspira_aalborgi_PC3053II__.RAST.CDS.2350.
- ATP + CoA + Fatty acid (Iso-C15:0) <-> AMP + fa3coa,Iso-C15:0 CoA Isopentadecanoyl-CoA + Diphosphate in the cytosol. fatty-acid--CoA ligase (ISO15) (EC 6.2.1.3), encoded by Brachyspira_aalborgi_PC3053II__.RAST.CDS.797 or Brachyspira_aalborgi_PC3053II__.RAST.CDS.2350.
- ATP + CoA + Fatty acid (iso-C16:0) <-> AMP + fa6coa,Iso-C16:0 CoA Isohexadecanoyl-CoA + Diphosphate in the cytosol. fatty-acid--CoA ligase (ISO16) (EC 6.2.1.3), encoded by Brachyspira_aalborgi_PC3053II__.RAST.CDS.797 or Brachyspira_aalborgi_PC3053II__.RAST.CDS.2350.
- ATP + CoA + Fatty acid (Iso-C17:0) <-> AMP + fa11coa, Iso-C17:0 CoA Isoheptadecanoyl-CoA + Diphosphate in the cytosol. fatty-acid--CoA ligase (ISO17) (EC 6.2.1.3), encoded by Brachyspira_aalborgi_PC3053II__.RAST.CDS.2350 or Brachyspira_aalborgi_PC3053II__.RAST.CDS.797.
- Acetoacetyl-CoA + H+ + NADH <-> (S)-3-hydroxybutanoyl-CoA(4-) + NAD+ in the cytosol. 3-hydroxyacyl-CoA dehydrogenase (acetoacetyl-CoA) (EC 1.1.1.35), encoded by Brachyspira_aalborgi_PC3053II__.RAST.CDS.950 and unknown gene.
- 3-Oxohexanoyl-CoA + H+ + NADH <-> (S)-3-Hydroxyhexanoyl-CoA + NAD+ in the cytosol. 3-hydroxyacyl-CoA dehydrogenase (3-oxohexanoyl-CoA) (EC 1.1.1.35), encoded by Brachyspira_aalborgi_PC3053II__.RAST.CDS.950 and unknown gene.
- 3-Oxooctanoyl-CoA + H+ + NADH <-> (S)-3-Hydroxyoctanoyl-CoA + NAD+ in the cytosol. 3-hydroxyacyl-CoA dehydrogenase (3-oxooctanoyl-CoA) (EC 1.1.1.35), encoded by Brachyspira_aalborgi_PC3053II__.RAST.CDS.950 and unknown gene.
- 3-Oxodecanoyl-CoA + H+ + NADH <-> (S)-3-Hydroxydecanoyl-CoA + NAD+ in the cytosol. 3-hydroxyacyl-CoA dehydrogenase (3-oxodecanoyl-CoA) (EC 1.1.1.35), encoded by Brachyspira_aalborgi_PC3053II__.RAST.CDS.950 and unknown gene.
- 3-Oxododecanoyl-CoA + H+ + NADH <-> (S)-3-Hydroxydodecanoyl-CoA + NAD+ in the cytosol. 3-hydroxyacyl-CoA dehydrogenase (3-oxododecanoyl-CoA) (EC 1.1.1.35), encoded by unknown gene and Brachyspira_aalborgi_PC3053II__.RAST.CDS.950.
- 3-Oxotetradecanoyl-CoA + H+ + NADH <-> (S)-3-Hydroxytetradecanoyl-CoA + NAD+ in the cytosol. 3-hydroxyacyl-CoA dehydrogenase (3-oxotetradecanoyl-CoA) (EC 1.1.1.35), encoded by Brachyspira_aalborgi_PC3053II__.RAST.CDS.950 and unknown gene.
- 3-oxopalmitoyl-CoA(4-) + H+ + NADH <-> (S)-3-Hydroxyhexadecanoyl-CoA + NAD+ in the cytosol. 3-hydroxyacyl-CoA dehydrogenase (3-oxohexadecanoyl-CoA) (EC 1.1.1.35), encoded by unknown gene and Brachyspira_aalborgi_PC3053II__.RAST.CDS.950.
- (2S,3S)-3-hydroxy-2-methylbutanoyl-CoA(4-) + NAD+ <-> 2-methylacetoacetyl-CoA(4-) + H+ + NADH in the cytosol. 3-hydroxyacyl-CoA dehydrogenase (2-Methylacetoacetyl-CoA) (EC 1.1.1.35), encoded by Brachyspira_aalborgi_PC3053II__.RAST.CDS.950 and unknown gene.
- (3S)-3-Hydroxyadipyl-CoA + NAD+ -> H+ + NADH + 3-Oxoadipyl-CoA in the cytosol. 3-hydroxyadipyl-CoA dehydrogenase (NADH) (EC 1.1.1.35), encoded by unknown gene and Brachyspira_aalborgi_PC3053II__.RAST.CDS.950.
- Acetyl-CoA + 20 H+ + 7 Malonyl-CoA + 14 NADPH -> 7 CO2 + 8 CoA + 6 H2O + Hexadecanoate (n-C16:0) + 14 NADP+ in the cytosol. B-Ketoacyl Synthetase (Palmitate, N-C16:0) (EC 2.3.1.41, 2.3.1.85), no gene assigned.
- ATP + CoA + Hexadecanoate (n-C16:0) -> AMP + Palmitoyl-CoA (n-C16:0CoA) + Diphosphate in the cytosol. C160 Fatty Acid Activation (EC 6.2.1.3), encoded by Brachyspira_aalborgi_PC3053II__.RAST.CDS.2350 or Brachyspira_aalborgi_PC3053II__.RAST.CDS.797.
- 10-methyl-3-hydroxy-dodecanoyl-ACP -> 10-methyl-trans-dodec-2-enoyl-ACP + H2O in the cytosol. 10-methyl-3-hydroxy-dodecanoyl-ACP hydro-lyase (EC 4.2.1.59), no gene assigned.
- 10-methyl-trans-dodec-2-enoyl-ACP + H+ + NADPH -> 10-methyl-dodecanoyl-ACP + NADP+ in the cytosol. 10mtddec2eACP[c][e]:nad[c]P+ oxidoreductase (A-specific) (EC 1.3.1.10), no gene assigned.
- 10-methyl-dodecanoyl-ACP + H+ + Malonyl-[acyl-carrier protein] -> 12-methyl-3-oxo-tetra-decanoyl-ACP + acyl carrier protein + CO2 in the cytosol. 10-methyl-dodecanoyl-ACPmalonyl-[acyl-carrier-protein] C-acyltransferase (decarboxylating) (EC 2.3.1.41), encoded by Brachyspira_aalborgi_PC3053II__.RAST.CDS.1018 and (Brachyspira_aalborgi_PC3053II__.RAST.CDS.939 or Brachyspira_aalborgi_PC3053II__.RAST.CDS.1649 or Brachyspira_aalborgi_PC3053II__.RAST.CDS.680).
- 12-methyl-3-oxo-tetra-decanoyl-ACP + H+ + NADPH <-> 12-methyl-3-hydroxy-tetra-decanoyl-ACP + NADP+ in the cytosol. 12-methyl-3-oxo-tetra-decanoyl-ACPNADP+ oxidoreductase (EC 1.1.1.100), encoded by Brachyspira_aalborgi_PC3053II__.RAST.CDS.1016.
- 12-methyl-3-hydroxy-tetra-decanoyl-ACP -> 12-methyl-trans-tetra-dec-2-enoyl-ACP + H2O in the cytosol. 12-methyl-3-hydroxy-tetra-decanoyl-ACP hydro-lyase (EC 4.2.1.59), no gene assigned.
- 12-methyl-trans-tetra-dec-2-enoyl-ACP + H+ + NADH -> 12-methyl-tetra-decanoyl-ACP + NAD+ in the cytosol. 12-methyl-trans-tetra-dec-2-enoyl-ACPNAD+ oxidoreductase (A-specific) (EC 1.3.1.9), no gene assigned.
- 12-methyl-tetra-decanoyl-ACP + H+ + Malonyl-[acyl-carrier protein] -> 14-methyl-3-oxo-hexa-decanoyl-ACP + acyl carrier protein + CO2 in the cytosol. 12-methyl-tetra-decanoyl-ACPmalonyl-[acyl-carrier-protein] C-acyltransferase (decarboxylating) (EC 2.3.1.41), encoded by (Brachyspira_aalborgi_PC3053II__.RAST.CDS.939 or Brachyspira_aalborgi_PC3053II__.RAST.CDS.1649 or Brachyspira_aalborgi_PC3053II__.RAST.CDS.680) and Brachyspira_aalborgi_PC3053II__.RAST.CDS.1018.
- 14-methyl-3-oxo-hexa-decanoyl-ACP + H+ + NADPH <-> 14-methyl-3-hydroxy-hexa-decanoyl-ACP + NADP+ in the cytosol. 14-methyl-3-oxo-hexa-decanoyl-ACPNADP+ oxidoreductase (EC 1.1.1.100), encoded by Brachyspira_aalborgi_PC3053II__.RAST.CDS.1016.
- 14-methyl-3-hydroxy-hexa-decanoyl-ACP -> 14-methyl-trans-hexa-dec-2-enoyl-ACP + H2O in the cytosol. 14-methyl-3-hydroxy-hexa-decanoyl-ACP hydro-lyase (EC 4.2.1.59), no gene assigned.
- 14-methyl-trans-hexa-dec-2-enoyl-ACP + H+ + NADPH -> 14-methyl-hexa-decanoyl-ACP + NADP+ in the cytosol. 14mtpalm2eACP[c][e]:nad[c]P+ oxidoreductase (A-specific) (EC 1.3.1.10), no gene assigned.
- acyl carrier protein + CO2 + H2O + Myristoyl-ACP (n-C14:0ACP) + 2 NADP+ -> Dodecanoyl-ACP (n-C12:0ACP) + 3 H+ + Malonyl-[acyl-carrier protein] + 2 NADPH in the cytosol. Fatty-acyl-ACP synthase (n-C14:0ACP), reversed, no gene assigned.
- Dodecanoyl-ACP (n-C12:0ACP) + H+ + Malonyl-[acyl-carrier protein] -> 3-Oxotetradecanoyl-[acyl-carrier protein] + acyl carrier protein + CO2 in the cytosol. 3-oxoacyl-[acyl-carrier-protein] synthase (n-C14:0) (EC 2.3.1.41), encoded by (Brachyspira_aalborgi_PC3053II__.RAST.CDS.1649 or Brachyspira_aalborgi_PC3053II__.RAST.CDS.680 or Brachyspira_aalborgi_PC3053II__.RAST.CDS.939) and Brachyspira_aalborgi_PC3053II__.RAST.CDS.1018.
- 3-Oxotetradecanoyl-[acyl-carrier protein] + H+ + NADPH <-> (R)-3-Hydroxytetradecanoyl-[acyl-carrier protein] + NADP+ in the cytosol. 3-oxoacyl-[acyl-carrier-protein] reductase (n-C14:0) (EC 1.1.1.100), encoded by Brachyspira_aalborgi_PC3053II__.RAST.CDS.1016.
- H+ + Malonyl-[acyl-carrier protein] + Octanoyl-ACP (n-C8:0ACP) -> 3-Oxodecanoyl-[acyl-carrier protein] + acyl carrier protein + CO2 in the cytosol. 3-oxoacyl-[acyl-carrier-protein] synthase (n-C10:0) (EC 2.3.1.41), encoded by (Brachyspira_aalborgi_PC3053II__.RAST.CDS.680 or Brachyspira_aalborgi_PC3053II__.RAST.CDS.1649 or Brachyspira_aalborgi_PC3053II__.RAST.CDS.939) and Brachyspira_aalborgi_PC3053II__.RAST.CDS.1018.
- 3-Oxodecanoyl-[acyl-carrier protein] + H+ + NADPH <-> (R)-3-Hydroxydecanoyl-[acyl-carrier protein] + NADP+ in the cytosol. 3-oxoacyl-[acyl-carrier-protein] reductase (n-C10:0) (EC 1.1.1.100), encoded by Brachyspira_aalborgi_PC3053II__.RAST.CDS.1016.
- 10-methyl-undecanoyl-ACP + H+ + Malonyl-[acyl-carrier protein] -> 12-methyl-3-oxo-tridecanoyl-ACP + acyl carrier protein + CO2 in the cytosol. 10-methyl-undecanoyl-ACPmalonyl-[acyl-carrier-protein] C-acyltransferase (decarboxylating) (EC 2.3.1.41), encoded by (Brachyspira_aalborgi_PC3053II__.RAST.CDS.939 or Brachyspira_aalborgi_PC3053II__.RAST.CDS.680 or Brachyspira_aalborgi_PC3053II__.RAST.CDS.1649) and Brachyspira_aalborgi_PC3053II__.RAST.CDS.1018.
- 12-methyl-3-oxo-tridecanoyl-ACP + H+ + NADPH <-> 12-methyl-3-hydroxy-tridecanoyl-ACP + NADP+ in the cytosol. 12-methyl-3-oxo-tridecanoyl-ACPNADP+ oxidoreductase (EC 1.1.1.100), encoded by Brachyspira_aalborgi_PC3053II__.RAST.CDS.1016.
- 11-methyl-dodecanoyl-ACP + H+ + Malonyl-[acyl-carrier protein] -> 13-methyl-3-oxo-tetra-decanoyl-ACP + acyl carrier protein + CO2 in the cytosol. 11-methyl-dodecanoyl-ACPmalonyl-[acyl-carrier-protein] C-acyltransferase (decarboxylating) (EC 2.3.1.41), encoded by Brachyspira_aalborgi_PC3053II__.RAST.CDS.1018 and (Brachyspira_aalborgi_PC3053II__.RAST.CDS.939 or Brachyspira_aalborgi_PC3053II__.RAST.CDS.680 or Brachyspira_aalborgi_PC3053II__.RAST.CDS.1649).
- 13-methyl-3-oxo-tetra-decanoyl-ACP + H+ + NADPH <-> 13-methyl-3-hydroxy-tetra-decanoyl-ACP + NADP+ in the cytosol. 13-methyl-3-oxo-tetra-decanoyl-ACPNADP+ oxidoreductase (EC 1.1.1.100), encoded by Brachyspira_aalborgi_PC3053II__.RAST.CDS.1016.
- 13-methyl-3-hydroxy-tetra-decanoyl-ACP -> 13-methyl-trans-tetra-dec-2-enoyl-ACP + H2O in the cytosol. 13-methyl-3-hydroxy-tetra-decanoyl-ACP hydro-lyase (EC 4.2.1.59), no gene assigned.
- 13-methyl-trans-tetra-dec-2-enoyl-ACP + H+ + NADH -> 13-methyl-tetra-decanoyl-ACP + NAD+ in the cytosol. 13-methyl-trans-tetra-dec-2-enoyl-ACPNAD+ oxidoreductase (A-specific) (EC 1.3.1.9), no gene assigned.
- 13-methyl-tetra-decanoyl-ACP + H+ + Malonyl-[acyl-carrier protein] -> 15-methyl-3-oxo-hexa-decanoyl-ACP + acyl carrier protein + CO2 in the cytosol. 13-methyl-tetra-decanoyl-ACPmalonyl-[acyl-carrier-protein] C-acyltransferase (decarboxylating) (EC 2.3.1.41), encoded by Brachyspira_aalborgi_PC3053II__.RAST.CDS.1018 and (Brachyspira_aalborgi_PC3053II__.RAST.CDS.939 or Brachyspira_aalborgi_PC3053II__.RAST.CDS.1649 or Brachyspira_aalborgi_PC3053II__.RAST.CDS.680).
- 15-methyl-3-oxo-hexa-decanoyl-ACP + H+ + NADPH <-> 15-methyl-3-hydroxy-hexa-decanoyl-ACP + NADP+ in the cytosol. 15-methyl-3-oxo-hexa-decanoyl-ACPNADP+ oxidoreductase (EC 1.1.1.100), encoded by Brachyspira_aalborgi_PC3053II__.RAST.CDS.1016.
- 15-methyl-3-hydroxy-hexa-decanoyl-ACP -> 15-methyl-trans-hexa-dec-2-enoyl-ACP + H2O in the cytosol. 15-methyl-3-hydroxy-hexa-decanoyl-ACP hydro-lyase (EC 4.2.1.59), no gene assigned.
- 15-methyl-trans-hexa-dec-2-enoyl-ACP + H+ + NADPH -> 15-methyl-hexa-decanoyl-ACP + NADP+ in the cytosol. 15mtpalm2eACP[c][e]:nad[c]P+ oxidoreductase (A-specific) (EC 1.3.1.10), no gene assigned.
- Decanoyl-ACP (n-C10:0ACP) + H+ + Malonyl-[acyl-carrier protein] -> 3-Oxododecanoyl-[acyl-carrier protein] + acyl carrier protein + CO2 in the cytosol. 3-oxoacyl-[acyl-carrier-protein] synthase (n-C12:0) (EC 2.3.1.41), encoded by (Brachyspira_aalborgi_PC3053II__.RAST.CDS.1649 or Brachyspira_aalborgi_PC3053II__.RAST.CDS.680 or Brachyspira_aalborgi_PC3053II__.RAST.CDS.939) and Brachyspira_aalborgi_PC3053II__.RAST.CDS.1018.
- 3-Oxododecanoyl-[acyl-carrier protein] + H+ + NADPH <-> (R)-3-Hydroxydodecanoyl-[acyl-carrier protein] + NADP+ in the cytosol. 3-oxoacyl-[acyl-carrier-protein] reductase (n-C12:0) (EC 1.1.1.100), encoded by Brachyspira_aalborgi_PC3053II__.RAST.CDS.1016.
- 12-methyl-tridecanoyl-ACP + H+ + Malonyl-[acyl-carrier protein] -> 14-methyl-3-oxo-pentadecanoyl-ACP + acyl carrier protein + CO2 in the cytosol. 12-methyl-tridecanoyl-ACPmalonyl-[acyl-carrier-protein] C-acyltransferase (decarboxylating) (EC 2.3.1.41), encoded by Brachyspira_aalborgi_PC3053II__.RAST.CDS.1018 and (Brachyspira_aalborgi_PC3053II__.RAST.CDS.680 or Brachyspira_aalborgi_PC3053II__.RAST.CDS.1649 or Brachyspira_aalborgi_PC3053II__.RAST.CDS.939).
- 14-methyl-3-oxo-pentadecanoyl-ACP + H+ + NADPH <-> 14-methyl-3-hydroxy-pentadecanoyl-ACP + NADP+ in the cytosol. 14-methyl-3-oxo-pentadecanoyl-ACPNADP+ oxidoreductase (EC 1.1.1.100), encoded by Brachyspira_aalborgi_PC3053II__.RAST.CDS.1016.
- H+ + Malonyl-[acyl-carrier protein] + Myristoyl-ACP (n-C14:0ACP) -> 3-Oxohexadecanoyl-[acyl-carrier protein] + acyl carrier protein + CO2 in the cytosol. 3-oxoacyl-[acyl-carrier-protein] synthase (n-C16:0) (EC 2.3.1.41), encoded by (Brachyspira_aalborgi_PC3053II__.RAST.CDS.939 or Brachyspira_aalborgi_PC3053II__.RAST.CDS.1649 or Brachyspira_aalborgi_PC3053II__.RAST.CDS.680) and Brachyspira_aalborgi_PC3053II__.RAST.CDS.1018.
- 3-Oxohexadecanoyl-[acyl-carrier protein] + H+ + NADPH <-> R-3-hydroxypalmitoyl-[acyl-carrier protein] + NADP+ in the cytosol. 3-oxoacyl-[acyl-carrier-protein] reductase (n-C16:0) (EC 1.1.1.100), encoded by Brachyspira_aalborgi_PC3053II__.RAST.CDS.1016.
- H+ + Malonyl-[acyl-carrier protein] + Palmitoyl-ACP (n-C16:0ACP) -> 3-Oxooctadecanoyl-[acyl-carrier protein] + acyl carrier protein + CO2 in the cytosol. 3-oxoacyl-[acyl-carrier-protein] synthase (n-C18:0) (EC 2.3.1.41), encoded by Brachyspira_aalborgi_PC3053II__.RAST.CDS.1018 and (Brachyspira_aalborgi_PC3053II__.RAST.CDS.939 or Brachyspira_aalborgi_PC3053II__.RAST.CDS.680 or Brachyspira_aalborgi_PC3053II__.RAST.CDS.1649).
- 3-Oxooctadecanoyl-[acyl-carrier protein] + H+ + NADPH <-> (R)-3-Hydroxyoctadecanoyl-[acyl-carrier protein] + NADP+ in the cytosol. 3-oxoacyl-[acyl-carrier-protein] reductase (n-C18:0) (EC 1.1.1.100), encoded by Brachyspira_aalborgi_PC3053II__.RAST.CDS.1016.
- 2-methylpropionyl-ACP,isobutyryl-ACP + H+ + Malonyl-[acyl-carrier protein] -> 4-methyl-3-oxo-pentanoyl-ACP + acyl carrier protein + CO2 in the cytosol. 2-methylpropionyl-ACPmalonyl-[acyl-carrier-protein] C-acyltransferase (decarboxylating) (EC 2.3.1.41), encoded by (Brachyspira_aalborgi_PC3053II__.RAST.CDS.939 or Brachyspira_aalborgi_PC3053II__.RAST.CDS.1649 or Brachyspira_aalborgi_PC3053II__.RAST.CDS.680) and Brachyspira_aalborgi_PC3053II__.RAST.CDS.1018.
- 4-methyl-3-oxo-pentanoyl-ACP + H+ + NADPH <-> 4-methyl-3-hydroxy-pentanoyl-ACP + NADP+ in the cytosol. 4-methyl-3-oxo-pentanoyl-ACPNADP+ oxidoreductase (EC 1.1.1.100), encoded by Brachyspira_aalborgi_PC3053II__.RAST.CDS.1016.
- 3-methylbutanoyl-ACP,isovaleryl-ACP + H+ + Malonyl-[acyl-carrier protein] -> 5-methyl-3-oxo-hexanoyl-ACP + acyl carrier protein + CO2 in the cytosol. 3-methylbutanoyl-ACPmalonyl-[acyl-carrier-protein] C-acyltransferase (decarboxylating) (EC 2.3.1.41), encoded by Brachyspira_aalborgi_PC3053II__.RAST.CDS.1018 and (Brachyspira_aalborgi_PC3053II__.RAST.CDS.939 or Brachyspira_aalborgi_PC3053II__.RAST.CDS.680 or Brachyspira_aalborgi_PC3053II__.RAST.CDS.1649).
- 5-methyl-3-oxo-hexanoyl-ACP + H+ + NADPH <-> 5-methyl-3-hydroxy-hexanoyl-ACP + NADP+ in the cytosol. 5-methyl-3-oxo-hexanoyl-ACPNADP+ oxidoreductase (EC 1.1.1.100), encoded by Brachyspira_aalborgi_PC3053II__.RAST.CDS.1016.
- 5-methyl-3-hydroxy-hexanoyl-ACP -> 5-methyl-trans-hex-2-enoyl-ACP + H2O in the cytosol. 5-methyl-3-hydroxy-hexanoyl-ACP hydro-lyase (EC 4.2.1.59), no gene assigned.
- 5-methyl-trans-hex-2-enoyl-ACP + H+ + NADPH -> 5-methyl-hexanoyl-ACP + NADP+ in the cytosol. 5mthex2eACP[c][e]:nad[c]P+ oxidoreductase (A-specific) (EC 1.3.1.10), no gene assigned.
- 5-methyl-hexanoyl-ACP + H+ + Malonyl-[acyl-carrier protein] -> 7-methyl-3-oxo-octanoyl-ACP + acyl carrier protein + CO2 in the cytosol. 5-methyl-hexanoyl-ACPmalonyl-[acyl-carrier-protein] C-acyltransferase (decarboxylating) (EC 2.3.1.41), encoded by (Brachyspira_aalborgi_PC3053II__.RAST.CDS.939 or Brachyspira_aalborgi_PC3053II__.RAST.CDS.680 or Brachyspira_aalborgi_PC3053II__.RAST.CDS.1649) and Brachyspira_aalborgi_PC3053II__.RAST.CDS.1018.
- 7-methyl-3-oxo-octanoyl-ACP + H+ + NADPH <-> 7-methyl-3-hydroxy-octanoyl-ACP + NADP+ in the cytosol. 7-methyl-3-oxo-octanoyl-ACPNADP+ oxidoreductase (EC 1.1.1.100), encoded by Brachyspira_aalborgi_PC3053II__.RAST.CDS.1016.
- 7-methyl-3-hydroxy-octanoyl-ACP -> 7-methyl-trans-oct-2-enoyl-ACP + H2O in the cytosol. 7-methyl-3-hydroxy-octanoyl-ACP hydro-lyase (EC 4.2.1.59), no gene assigned.
- 7-methyl-trans-oct-2-enoyl-ACP + H+ + NADPH -> 7-methyl-octanoyl-ACP + NADP+ in the cytosol. 7mtoct2eACP[c][e]:nad[c]P+ oxidoreductase (A-specific) (EC 1.3.1.10), no gene assigned.
- 7-methyl-octanoyl-ACP + H+ + Malonyl-[acyl-carrier protein] -> 9-methyl-3-oxo-decanoyl-ACP + acyl carrier protein + CO2 in the cytosol. 7-methyl-octanoyl-ACPmalonyl-[acyl-carrier-protein] C-acyltransferase (decarboxylating) (EC 2.3.1.41), encoded by Brachyspira_aalborgi_PC3053II__.RAST.CDS.1018 and (Brachyspira_aalborgi_PC3053II__.RAST.CDS.680 or Brachyspira_aalborgi_PC3053II__.RAST.CDS.1649 or Brachyspira_aalborgi_PC3053II__.RAST.CDS.939).
- 9-methyl-3-oxo-decanoyl-ACP + H+ + NADPH <-> 9-methyl-3-hydroxy-decanoyl-ACP + NADP+ in the cytosol. 9-methyl-3-oxo-decanoyl-ACPNADP+ oxidoreductase (EC 1.1.1.100), encoded by Brachyspira_aalborgi_PC3053II__.RAST.CDS.1016.
- 9-methyl-3-hydroxy-decanoyl-ACP -> 9-methyl-trans-dec-2-enoyl-ACP + H2O in the cytosol. 9-methyl-3-hydroxy-decanoyl-ACP hydro-lyase (EC 4.2.1.59), no gene assigned.
- 9-methyl-trans-dec-2-enoyl-ACP + H+ + NADH -> 9-methyl-decanoyl-ACP + NAD+ in the cytosol. 9-methyl-trans-dec-2-enoyl-ACPNAD+ oxidoreductase (A-specific) (EC 1.3.1.9), no gene assigned.
- 9-methyl-decanoyl-ACP + H+ + Malonyl-[acyl-carrier protein] -> 11-methyl-3-oxo-dodecanoyl-ACP + acyl carrier protein + CO2 in the cytosol. 9-methyl-decanoyl-ACPmalonyl-[acyl-carrier-protein] C-acyltransferase (decarboxylating) (EC 2.3.1.41), encoded by (Brachyspira_aalborgi_PC3053II__.RAST.CDS.939 or Brachyspira_aalborgi_PC3053II__.RAST.CDS.1649 or Brachyspira_aalborgi_PC3053II__.RAST.CDS.680) and Brachyspira_aalborgi_PC3053II__.RAST.CDS.1018.
- 11-methyl-3-oxo-dodecanoyl-ACP + H+ + NADPH <-> 11-methyl-3-hydroxy-dodecanoyl-ACP + NADP+ in the cytosol. 11-methyl-3-oxo-dodecanoyl-ACPNADP+ oxidoreductase (EC 1.1.1.100), encoded by Brachyspira_aalborgi_PC3053II__.RAST.CDS.1016.
- 11-methyl-3-hydroxy-dodecanoyl-ACP -> 11-methyl-trans-dodec-2-enoyl-ACP + H2O in the cytosol. 11-methyl-3-hydroxy-dodecanoyl-ACP hydro-lyase (EC 4.2.1.59), no gene assigned.
- 11-methyl-trans-dodec-2-enoyl-ACP + H+ + NADH -> 11-methyl-dodecanoyl-ACP + NAD+ in the cytosol. 11-methyl-trans-dodec-2-enoyl-ACPNAD+ oxidoreductase (A-specific) (EC 1.3.1.9), no gene assigned.
- 2-methylbutanoyl-ACP,2-methylbutyryl-ACP + H+ + Malonyl-[acyl-carrier protein] -> 4-methyl-3-oxo-hexanoyl-ACP + acyl carrier protein + CO2 in the cytosol. 4-methyl-3-oxo-hexanoyl-ACPmalonyl-[acyl-carrier-protein] C-acyltransferase (decarboxylating) (EC 2.3.1.41), encoded by (Brachyspira_aalborgi_PC3053II__.RAST.CDS.939 or Brachyspira_aalborgi_PC3053II__.RAST.CDS.680 or Brachyspira_aalborgi_PC3053II__.RAST.CDS.1649) and Brachyspira_aalborgi_PC3053II__.RAST.CDS.1018.
- 4-methyl-3-oxo-hexanoyl-ACP + H+ + NADPH <-> 4-methyl-3-hydroxy-hexanoyl-ACP + NADP+ in the cytosol. 4-methyl-3-oxo-hexanoyl-ACPNADP+ oxidoreductase (EC 1.1.1.100), encoded by Brachyspira_aalborgi_PC3053II__.RAST.CDS.1016.
- 4-methyl-3-hydroxy-hexanoyl-ACP -> 4-methyl-trans-hex-2-enoyl-ACP + H2O in the cytosol. 4-methyl-3-hydroxy-hexanoyl-ACP hydro-lyase (EC 4.2.1.59), no gene assigned.
- 4-methyl-trans-hex-2-enoyl-ACP + H+ + NADPH -> 4-methyl-hexanoyl-ACP + NADP+ in the cytosol. 4mthex2eACP[c][e]:nad[c]P+ oxidoreductase (A-specific) (EC 1.3.1.10), no gene assigned.
- 4-methyl-hexanoyl-ACP + H+ + Malonyl-[acyl-carrier protein] -> 6-methyl-3-oxo-octanoyl-ACP + acyl carrier protein + CO2 in the cytosol. 4-methyl-hexanoyl-ACPmalonyl-[acyl-carrier-protein] C-acyltransferase (decarboxylating) (EC 2.3.1.41), encoded by (Brachyspira_aalborgi_PC3053II__.RAST.CDS.939 or Brachyspira_aalborgi_PC3053II__.RAST.CDS.1649 or Brachyspira_aalborgi_PC3053II__.RAST.CDS.680) and Brachyspira_aalborgi_PC3053II__.RAST.CDS.1018.
- 6-methyl-3-oxo-octanoyl-ACP + H+ + NADPH <-> 6-methyl-3-hydroxy-octanoyl-ACP + NADP+ in the cytosol. 6-methyl-3-oxo-octanoyl-ACPNADP+ oxidoreductase (EC 1.1.1.100), encoded by Brachyspira_aalborgi_PC3053II__.RAST.CDS.1016.
- 6-methyl-3-hydroxy-octanoyl-ACP -> 6-methyl-trans-oct-2-enoyl-ACP + H2O in the cytosol. 6-methyl-3-hydroxy-octanoyl-ACP hydro-lyase (EC 4.2.1.59), no gene assigned.
- 6-methyl-trans-oct-2-enoyl-ACP + H+ + NADH -> 6-methyl-octanoyl-ACP + NAD+ in the cytosol. 6-methyl-trans-oct-2-enoyl-ACPNAD+ oxidoreductase (A-specific) (EC 1.3.1.9), no gene assigned.
- 6-methyl-octanoyl-ACP + H+ + Malonyl-[acyl-carrier protein] -> 8-methyl-3-oxo-decanoyl-ACP + acyl carrier protein + CO2 in the cytosol. 6-methyl-octanoyl-ACPmalonyl-[acyl-carrier-protein] C-acyltransferase (decarboxylating) (EC 2.3.1.41), encoded by Brachyspira_aalborgi_PC3053II__.RAST.CDS.1018 and (Brachyspira_aalborgi_PC3053II__.RAST.CDS.680 or Brachyspira_aalborgi_PC3053II__.RAST.CDS.1649 or Brachyspira_aalborgi_PC3053II__.RAST.CDS.939).
- 8-methyl-3-oxo-decanoyl-ACP + H+ + NADPH <-> 8-methyl-3-hydroxy-decanoyl-ACP + NADP+ in the cytosol. 8-methyl-3-oxo-decanoyl-ACPNADP+ oxidoreductase (EC 1.1.1.100), encoded by Brachyspira_aalborgi_PC3053II__.RAST.CDS.1016.
- 8-methyl-3-hydroxy-decanoyl-ACP -> 8-methyl-trans-dec-2-enoyl-ACP + H2O in the cytosol. 8-methyl-3-hydroxy-decanoyl-ACP hydro-lyase (EC 4.2.1.59), no gene assigned.
- 8-methyl-trans-dec-2-enoyl-ACP + H+ + NADH -> 8-methyl-decanoyl-ACP + NAD+ in the cytosol. 8-methyl-trans-dec-2-enoyl-ACPNAD+ oxidoreductase (A-specific) (EC 1.3.1.9), no gene assigned.
- 8-methyl-decanoyl-ACP + H+ + Malonyl-[acyl-carrier protein] -> 10-methyl-3-oxo-dodecanoyl-ACP + acyl carrier protein + CO2 in the cytosol. 8-methyl-decanoyl-ACPmalonyl-[acyl-carrier-protein] C-acyltransferase (decarboxylating) (EC 2.3.1.41), encoded by Brachyspira_aalborgi_PC3053II__.RAST.CDS.1018 and (Brachyspira_aalborgi_PC3053II__.RAST.CDS.680 or Brachyspira_aalborgi_PC3053II__.RAST.CDS.1649 or Brachyspira_aalborgi_PC3053II__.RAST.CDS.939).
- 10-methyl-3-oxo-dodecanoyl-ACP + H+ + NADPH <-> 10-methyl-3-hydroxy-dodecanoyl-ACP + NADP+ in the cytosol. 10-methyl-3-oxo-dodecanoyl-ACPNADP+ oxidoreductase (EC 1.1.1.100), encoded by Brachyspira_aalborgi_PC3053II__.RAST.CDS.1016.
- 4-methyl-pentanoyl-ACP + H+ + Malonyl-[acyl-carrier protein] -> 6-methyl-3-oxo-heptanoyl-ACP + acyl carrier protein + CO2 in the cytosol. 4-methyl-pentanoyl-ACPmalonyl-[acyl-carrier-protein] C-acyltransferase (decarboxylating) (EC 2.3.1.41), encoded by (Brachyspira_aalborgi_PC3053II__.RAST.CDS.939 or Brachyspira_aalborgi_PC3053II__.RAST.CDS.680 or Brachyspira_aalborgi_PC3053II__.RAST.CDS.1649) and Brachyspira_aalborgi_PC3053II__.RAST.CDS.1018.
- 6-methyl-3-oxo-heptanoyl-ACP + H+ + NADPH <-> 6-methyl-3-hydroxy-heptanoyl-ACP + NADP+ in the cytosol. 6-methyl-3-oxo-heptanoyl-ACPNADP+ oxidoreductase (EC 1.1.1.100), encoded by Brachyspira_aalborgi_PC3053II__.RAST.CDS.1016.
- Butyryl-ACP (n-C4:0ACP) + H+ + Malonyl-[acyl-carrier protein] -> 3-Oxohexanoyl-[acyl-carrier protein] + acyl carrier protein + CO2 in the cytosol. 3-oxoacyl-[acyl-carrier-protein] synthase (n-C6:0) (EC 2.3.1.41), encoded by (Brachyspira_aalborgi_PC3053II__.RAST.CDS.939 or Brachyspira_aalborgi_PC3053II__.RAST.CDS.1649 or Brachyspira_aalborgi_PC3053II__.RAST.CDS.680) and Brachyspira_aalborgi_PC3053II__.RAST.CDS.1018.
- 3-Oxohexanoyl-[acyl-carrier protein] + H+ + NADPH <-> (R)-3-Hydroxyhexanoyl-[acyl-carrier protein] + NADP+ in the cytosol. 3-oxoacyl-[acyl-carrier-protein] reductase (n-C6:0) (EC 1.1.1.100), encoded by Brachyspira_aalborgi_PC3053II__.RAST.CDS.1016.
- 6-methyl-heptanoyl-ACP + H+ + Malonyl-[acyl-carrier protein] -> 8-methyl-3-oxo-nonanoyl-ACP + acyl carrier protein + CO2 in the cytosol. 6-methyl-heptanoyl-ACPmalonyl-[acyl-carrier-protein] C-acyltransferase (decarboxylating) (EC 2.3.1.41), encoded by (Brachyspira_aalborgi_PC3053II__.RAST.CDS.680 or Brachyspira_aalborgi_PC3053II__.RAST.CDS.1649 or Brachyspira_aalborgi_PC3053II__.RAST.CDS.939) and Brachyspira_aalborgi_PC3053II__.RAST.CDS.1018.
- 8-methyl-3-oxo-nonanoyl-ACP + H+ + NADPH <-> 8-methyl-3-hydroxy-nonanoyl-ACP + NADP+ in the cytosol. 8-methyl-3-oxo-nonanoyl-ACPNADP+ oxidoreductase (EC 1.1.1.100), encoded by Brachyspira_aalborgi_PC3053II__.RAST.CDS.1016.
- H+ + Hexanoyl-ACP (n-C6:0ACP) + Malonyl-[acyl-carrier protein] -> 3-Oxooctanoyl-[acyl-carrier protein] + acyl carrier protein + CO2 in the cytosol. 3-oxoacyl-[acyl-carrier-protein] synthase (n-C8:0) (EC 2.3.1.41), encoded by (Brachyspira_aalborgi_PC3053II__.RAST.CDS.680 or Brachyspira_aalborgi_PC3053II__.RAST.CDS.1649 or Brachyspira_aalborgi_PC3053II__.RAST.CDS.939) and Brachyspira_aalborgi_PC3053II__.RAST.CDS.1018.
- 3-Oxooctanoyl-[acyl-carrier protein] + H+ + NADPH <-> (R)-3-Hydroxyoctanoyl-[acyl-carrier protein] + NADP+ in the cytosol. 3-oxoacyl-[acyl-carrier-protein] reductase (n-C8:0) (EC 1.1.1.100), encoded by Brachyspira_aalborgi_PC3053II__.RAST.CDS.1016.
- 8-methyl-nonanoyl-ACP + H+ + Malonyl-[acyl-carrier protein] -> 10-methyl-3-oxo-undecanoyl-ACP + acyl carrier protein + CO2 in the cytosol. 8-methyl-nonanoyl-ACPmalonyl-[acyl-carrier-protein] C-acyltransferase (decarboxylating) (EC 2.3.1.41), encoded by (Brachyspira_aalborgi_PC3053II__.RAST.CDS.939 or Brachyspira_aalborgi_PC3053II__.RAST.CDS.680 or Brachyspira_aalborgi_PC3053II__.RAST.CDS.1649) and Brachyspira_aalborgi_PC3053II__.RAST.CDS.1018.
- 10-methyl-3-oxo-undecanoyl-ACP + H+ + NADPH <-> 10-methyl-3-hydroxy-undecanoyl-ACP + NADP+ in the cytosol. 10-methyl-3-oxo-undecanoyl-ACPNADP+ oxidoreductase (EC 1.1.1.100), encoded by Brachyspira_aalborgi_PC3053II__.RAST.CDS.1016.
- Acetyl-ACP + H+ + Malonyl-[acyl-carrier protein] -> acyl carrier protein + Acetoacetyl-ACP + CO2 in the cytosol. beta-ketoacyl-ACP synthase (EC 2.3.1.41), encoded by Brachyspira_aalborgi_PC3053II__.RAST.CDS.1018 and (Brachyspira_aalborgi_PC3053II__.RAST.CDS.939 or Brachyspira_aalborgi_PC3053II__.RAST.CDS.1649 or Brachyspira_aalborgi_PC3053II__.RAST.CDS.680).
- Acetoacetyl-ACP + H+ + NADPH <-> (3R)-3-Hydroxyacyl-[acyl-carrier protein] + NADP+ in the cytosol. 3-oxoacyl-[acyl-carrier-protein] reductase (n-C4:0) (EC 1.1.1.100), encoded by Brachyspira_aalborgi_PC3053II__.RAST.CDS.1016.